L-threonine biosynthesis in Flavobacterium alvei

Class: Amino-acid biosynthesis. Proteins placed by automatic annotation (unreviewed entries).

Sub-pathway: L-threonine from L-aspartate
Step 1 of 5: aspartate kinase (EC 2.7.2.4). Genes: C3L50_06705 (A0A2S5ACM9)
  L-aspartate + ATP = 4-phospho-L-aspartate + ADP [RHEA:23776]
Step 1 of 5: aspartate kinase (EC 2.7.2.4); homoserine dehydrogenase (EC 1.1.1.3). Genes: C3L50_16040 (A0A2S4ZZS9), C3L50_07270 (A0A2S5ACZ3)
  L-aspartate + ATP = 4-phospho-L-aspartate + ADP [RHEA:23776]
  L-homoserine + NAD(+) = L-aspartate 4-semialdehyde + NADH + H(+) [RHEA:15757]
  L-homoserine + NADP(+) = L-aspartate 4-semialdehyde + NADPH + H(+) [RHEA:15761]
Step 2 of 5: aspartate-semialdehyde dehydrogenase (EC 1.2.1.11). Genes: asd (C3L50_07680, A0A2S5ABT6)
  L-aspartate 4-semialdehyde + phosphate + NADP(+) = 4-phospho-L-aspartate + NADPH + H(+) [RHEA:24284]
Step 4 of 5: homoserine kinase (EC 2.7.1.39). Genes: thrB (C3L50_16035, A0A2S4ZYZ2)
  L-homoserine + ATP = O-phospho-L-homoserine + ADP + H(+) [RHEA:13985]
Step 5 of 5: threonine synthase (EC 4.2.3.1). Genes: C3L50_16030 (A0A2S4ZYU7)
  O-phospho-L-homoserine + H2O = L-threonine + phosphate [RHEA:10840]
